A KEGG organism pathway
Organism: Mycoplasma capricolum subsp. capripneumoniae F38 (Prokaryotes > Bacteria > Mycoplasmatota > Mycoplasma)
Derived from the reference map by orthology, which does not show that the pathway is active here.

## Reactions
D-Glucose 1-phosphate => UDP-glucose. UTP + D-Glucose 1-phosphate <=> Diphosphate + UDP-glucose (R00289, EC 2.7.7.9). Catalysed by UTP--glucose-1-phosphate uridylyltransferase: gtaB (MCCPF38_00084).
D-Glucose 1-phosphate <=> D-Glucose 6-phosphate (R08639, EC 5.4.2.2). Catalysed by phosphoglucomutase: pgcA (MCCPF38_00884).
D-Glucose => D-Glucose 6-phosphate. ATP + D-Glucose <=> ADP + D-Glucose 6-phosphate (R00299, EC 2.7.1.2). Catalysed by glucokinase: bglK (MCCPF38_00115).
D-Glucose 6-phosphate <=> D-Fructose 6-phosphate (R00771, EC 5.3.1.9). Catalysed by glucose-6-phosphate isomerase: pgi (MCCPF38_00556).
alpha,alpha-Trehalose => alpha,alpha'-Trehalose 6-phosphate. alpha,alpha-Trehalose + Protein N(pi)-phospho-L-histidine <=> alpha,alpha'-Trehalose 6-phosphate + Protein histidine (R02780, EC 2.7.1.201). Catalysed by sugar PTS system EIIA component: crr (MCCPF38_00293).
Starch <=> Dextrin + Maltose (R02112, EC 3.2.1.133). Catalysed by cyclomaltodextrinase / maltogenic alpha-amylase / neopullulanase: nplT_3 (MCCPF38_00205), nplT_1 (MCCPF38_00203).
Maltose => D-Glucose + beta-D-Glucose 1-phosphate. Maltose + Orthophosphate <=> D-Glucose + beta-D-Glucose 1-phosphate (R01555, EC 2.4.1.8). Catalysed by maltose phosphorylase: malP_2 (MCCPF38_00221).
Maltose => Maltose 6'-phosphate. Protein N(pi)-phospho-L-histidine + Maltose <=> Protein histidine + Maltose 6'-phosphate (R04111, EC 2.7.1.208). Catalysed by sugar PTS system EIIA component: crr; maltose/glucose PTS system EIICB component: malX_2 (MCCPF38_00918), malX_3 (MCCPF38_00924), malP_3 (MCCPF38_00917); maltose PTS system EIICB or EIICBA component: glcB_2 (MCCPF38_00184), malX_1 (MCCPF38_00185).
Dextrin => D-Glucose. Dextrin + H2O <=> D-Glucose + Dextrin (R01791, EC 3.2.1.10). Catalysed by oligo-1,6-glucosidase: dexB (MCCPF38_00222).
Cyclomaltodextrin => Maltodextrin. Cyclomaltodextrin + H2O <=> Maltodextrin (R03122, EC 3.2.1.54). Catalysed by cyclomaltodextrinase / maltogenic alpha-amylase / neopullulanase: nplT_3, nplT_1.
Maltodextrin => Maltose. Maltodextrin + H2O <=> Maltose (R11262, EC 3.2.1.133). Catalysed by cyclomaltodextrinase / maltogenic alpha-amylase / neopullulanase: nplT_3, nplT_1.
Sucrose => D-Glucose + D-Fructose. Sucrose + H2O <=> D-Fructose + D-Glucose (R00801, EC 3.2.1.10). Catalysed by oligo-1,6-glucosidase: dexB.
Sucrose => Sucrose 6-phosphate. Sucrose + Protein N(pi)-phospho-L-histidine <=> Sucrose 6-phosphate + Protein histidine (R00811, EC 2.7.1.211). Catalysed by sucrose PTS system EIIBCA or EIIBC component: MCCPF38_00711.
Isomaltose => D-Glucose. Isomaltose + H2O <=> alpha-D-Glucose + D-Glucose (R01718, EC 3.2.1.10). Catalysed by oligo-1,6-glucosidase: dexB.

This pathway is Starch and sucrose metabolism - Mycoplasma capricolum subsp. capripneumoniae F38.
KEGG pathway mcap00500
Class: Metabolism > Carbohydrate metabolism
